Phenylalanine metabolism - Paenibacillus konkukensis
KEGG pathway pkp00360
Organism: Paenibacillus konkukensis (Prokaryotes > Bacteria > Bacilli > Paenibacillus)
The steps and any description are KEGG's general ones. This genome's genes are matched to them by orthology.
Class: Metabolism > Amino acid metabolism

## Reactions
* trans-Cinnamate => cis-3-(3-Carboxyethenyl)-3,5-cyclohexadiene-1,2-diol. trans-Cinnamate + Oxygen + NADH + H+ <=> cis-3-(3-Carboxyethenyl)-3,5-cyclohexadiene-1,2-diol + NAD+ (R06783, EC 1.14.12.19). Catalysed by 3-phenylpropionate/trans-cinnamate dioxygenase ferredoxin component: ndoA_2 (SK3146_05654).
* 4-Hydroxy-2-oxopentanoate => Acetaldehyde. Acetaldehyde + Pyruvate <=> 4-Hydroxy-2-oxopentanoate (R00750, EC 4.1.3.39). Catalysed by 4-hydroxy 2-oxovalerate aldolase: SK3146_03318.
* (3S)-3-Hydroxyadipyl-CoA => 3-Oxoadipyl-CoA. (3S)-3-Hydroxyadipyl-CoA + NAD+ <=> 3-Oxoadipyl-CoA + NADH + H+ (R06941, EC 1.1.1.157). Catalysed by 3-hydroxybutyryl-CoA dehydrogenase: mmgB_2 (SK3146_04902), mmgB_3 (SK3146_06406).
* Phenylpropanoate => cis-3-(Carboxy-ethyl)-3,5-cyclo-hexadiene-1,2-diol. Phenylpropanoate + Oxygen + NADH + H+ <=> cis-3-(Carboxy-ethyl)-3,5-cyclo-hexadiene-1,2-diol + NAD+ (R06782, EC 1.14.12.19). Catalysed by 3-phenylpropionate/trans-cinnamate dioxygenase ferredoxin component: ndoA_2.
* Phenylpyruvate <=> L-Phenylalanine. L-Phenylalanine + 2-Oxoglutarate <=> Phenylpyruvate + L-Glutamate (R00694, EC 2.6.1.9). Catalysed by histidinol-phosphate aminotransferase: hisC (SK3146_01065), hisC2 (SK3146_05211).
* D-Phenylalanine <=> Phenylpyruvate. D-Phenylalanine + 2-Oxoglutarate <=> Phenylpyruvate + D-Glutamate (R01582, EC 2.6.1.21). Catalysed by D-alanine transaminase: dat_1 (SK3146_01895).
* 2-Phenylacetamide => Phenylacetic acid. 2-Phenylacetamide + H2O <=> Phenylacetic acid + Ammonia (R02540, EC 3.5.1.4). Catalysed by amidase: gatA_1 (SK3146_00113).
* Phenethylamine <=> Phenylacetaldehyde. Phenethylamine + Oxygen + H2O <=> Phenylacetaldehyde + Ammonia + Hydrogen peroxide (R02613, EC 1.4.3.4). Catalysed by monoamine oxidase: rebO (SK3146_00870).
